A KEGG organism pathway
Organism: Mirounga angustirostris (Northern elephant seal) (Eukaryotes > Animals > Mammals > Carnivora)
The steps and any description are KEGG's general ones. This genome's genes are matched to them by orthology.
Only part of this genome's gene assignments is listed here.

Reaction sequence 1 (genes listed for only part of it)
(1) GTP => (8S)-3',8-Cyclo-7,8-dihydroguanosine 5'-triphosphate. Reaction R09394.
(2) (8S)-3',8-Cyclo-7,8-dihydroguanosine 5'-triphosphate => Precursor Z. Reaction R11372.
(3) Precursor Z => Molybdopterin. Precursor Z + 2 Thiocarboxy-[sulfur-carrier protein] <=> Molybdopterin + 2 Sulfur-carrier protein (R09395, EC 2.8.1.12). Catalysed by molybdopterin synthase catalytic subunit: MOCS2 (123863703).
(4) Molybdopterin => Adenylated molybdopterin. ATP + Molybdopterin <=> Diphosphate + Adenylated molybdopterin (R09726, EC 2.7.7.75). Catalysed by gephyrin: GPHN (123861704).
(5) Adenylated molybdopterin => Molybdoenzyme molybdenum cofactor. Adenylated molybdopterin + Molybdate <=> Molybdoenzyme molybdenum cofactor + AMP + H2O (R09735, EC 2.10.1.1). Catalysed by gephyrin: GPHN.

Further reactions
  7,8-Dihydroneopterin 3'-triphosphate => 7,8-Dihydroneopterin. 7,8-Dihydroneopterin 3'-triphosphate + 3 H2O <=> 7,8-Dihydroneopterin + 3 Orthophosphate (R04620, EC 3.1.3.1). Catalysed by alkaline phosphatase: ALPI (123838286), ALPL (123859996).
  Dihydropteroate => Dihydrofolate. ATP + Dihydropteroate + L-Glutamate <=> ADP + Orthophosphate + Dihydrofolate (R02237, EC 6.3.2.17). Catalysed by folylpolyglutamate synthase: FPGS (123850026).
  Dihydrofolate <=> Tetrahydrofolate. Tetrahydrofolate + NAD+ <=> Dihydrofolate + NADH + H+ (R00936, EC 1.5.1.3). Catalysed by dihydrofolate reductase: DHFR (123859528).
  Dihydrofolate <=> Tetrahydrofolate. Tetrahydrofolate + NADP+ <=> Dihydrofolate + NADPH + H+ (R00939, EC 1.5.1.3). Catalysed by dihydrofolate reductase: DHFR.
  7,8-Dihydroneopterin 3'-triphosphate => 6-Carboxy-5,6,7,8-tetrahydropterin. 7,8-Dihydroneopterin 3'-triphosphate + H2O <=> 6-Carboxy-5,6,7,8-tetrahydropterin + Acetaldehyde + Triphosphate (R09959, EC 4.1.2.50). Catalysed by 6-pyruvoyltetrahydropterin/6-carboxytetrahydropterin synthase: PTS (123857804), 123862500.
  7,8-Dihydroneopterin 3'-triphosphate => 6-Pyruvoyltetrahydropterin. 7,8-Dihydroneopterin 3'-triphosphate <=> 6-Pyruvoyltetrahydropterin + Triphosphate (R04286, EC 4.2.3.12). Catalysed by 6-pyruvoyltetrahydropterin/6-carboxytetrahydropterin synthase: PTS, 123862500.
  6-Pyruvoyltetrahydropterin => Tetrahydrobiopterin. Tetrahydrobiopterin + 2 NADP+ <=> 6-Pyruvoyltetrahydropterin + 2 NADPH + 2 H+ (R08208, EC 1.1.1.153). Catalysed by sepiapterin reductase: SPR (123851180).
  Dihydrofolate <=> Folate. Dihydrofolate + NAD+ <=> Folate + NADH + H+ (R02235, EC 1.5.1.3). Catalysed by dihydrofolate reductase: DHFR.
  Folate => Tetrahydrofolate. Tetrahydrofolate + 2 NAD+ <=> Folate + 2 NADH + 2 H+ (R00937, EC 1.5.1.3). Catalysed by dihydrofolate reductase: DHFR.
  Tetrahydrofolate <=> THF-L-glutamate. ATP + Tetrahydrofolate + L-Glutamate <=> ADP + Orthophosphate + THF-L-glutamate (R00942, EC 6.3.2.17). Catalysed by folylpolyglutamate synthase: FPGS.
  Folate => Tetrahydrofolate. Tetrahydrofolate + 2 NADP+ <=> Folate + 2 NADPH + 2 H+ (R00940, EC 1.5.1.3). Catalysed by dihydrofolate reductase: DHFR.
  Dihydrofolate <=> Folate. Dihydrofolate + NADP+ <=> Folate + NADPH + H+ (R02236, EC 1.5.1.3). Catalysed by dihydrofolate reductase: DHFR.
  6-Pyruvoyltetrahydropterin => 6-Lactoyl-5,6,7,8-tetrahydropterin. 6-Lactoyl-5,6,7,8-tetrahydropterin + NADP+ <=> 6-Pyruvoyltetrahydropterin + NADPH + H+ (R04285, EC 1.1.1.21). Catalysed by aldehyde reductase: AKR1B1 (123835285).
  6-Lactoyl-5,6,7,8-tetrahydropterin => Tetrahydrobiopterin. Tetrahydrobiopterin + NADP+ <=> 6-Lactoyl-5,6,7,8-tetrahydropterin + NADPH + H+ (R01813, EC 1.1.1.153). Catalysed by sepiapterin reductase: SPR.
  4a-Hydroxytetrahydrobiopterin => Dihydrobiopterin. 4a-Hydroxytetrahydrobiopterin <=> Dihydrobiopterin + H2O (R04734, EC 4.2.1.96). Catalysed by 4a-hydroxytetrahydrobiopterin dehydratase: PCBD1 (123846523), PCBD2 (123856677).
  Dihydrobiopterin <=> Tetrahydrobiopterin. Dihydrobiopterin + NADH + H+ <=> Tetrahydrobiopterin + NAD+ (R01793, EC 1.5.1.34). Catalysed by dihydropteridine reductase: QDPR (123848694).
  Tetrahydrobiopterin => 4a-Hydroxytetrahydrobiopterin. L-Tyrosine + Tetrahydrobiopterin + Oxygen <=> 3,4-Dihydroxy-L-phenylalanine + 4a-Hydroxytetrahydrobiopterin (R07212, EC 1.14.16.2). Catalysed by tyrosine 3-monooxygenase: TH (123856330).
  Tetrahydrobiopterin => 4a-Hydroxytetrahydrobiopterin. L-Tryptophan + Tetrahydrobiopterin + Oxygen <=> 5-Hydroxy-L-tryptophan + 4a-Hydroxytetrahydrobiopterin (R07213, EC 1.14.16.4). Catalysed by tryptophan 5-monooxygenase: TPH2 (123838333), TPH1 (123856457).
  Dihydrobiopterin <=> Tetrahydrobiopterin. Dihydrobiopterin + NADPH + H+ <=> Tetrahydrobiopterin + NADP+ (R01794, EC 1.5.1.34). Catalysed by dihydropteridine reductase: QDPR.
  7,8-Dihydrobiopterin => Tetrahydrobiopterin. Tetrahydrobiopterin + NADP+ <=> 7,8-Dihydrobiopterin + NADPH + H+ (R11765, EC 1.5.1.3). Catalysed by dihydrofolate reductase: DHFR.
  Sepiapterin => 7,8-Dihydrobiopterin. 7,8-Dihydrobiopterin + NADP+ <=> Sepiapterin + NADPH + H+ (R02975, EC 1.1.1.153). Catalysed by sepiapterin reductase: SPR.
  6-Pyruvoyltetrahydropterin => 6-(1'-Hydroxy-2'-oxopropyl)-tetrahydropterin. 6-(1'-Hydroxy-2'-oxopropyl)-tetrahydropterin + NADP+ <=> 6-Pyruvoyltetrahydropterin + NADPH + H+ (R11763, EC 1.1.1.153). Catalysed by sepiapterin reductase: SPR.
  6-(1'-Hydroxy-2'-oxopropyl)-tetrahydropterin => Tetrahydrobiopterin. Tetrahydrobiopterin + NADP+ <=> 6-(1'-Hydroxy-2'-oxopropyl)-tetrahydropterin + NADPH + H+ (R11764, EC 1.1.1.21). Catalysed by aldehyde reductase: AKR1B1.
  Molybdoenzyme molybdenum cofactor => Thio-molybdenum cofactor. Molybdoenzyme molybdenum cofactor + L-Cysteine + Reduced acceptor + H+ <=> Thio-molybdenum cofactor + L-Alanine + H2O + Acceptor (R11583, EC 2.8.1.9). Catalysed by molybdenum cofactor sulfurtransferase: MOCOS (123852642).
  THF-polyglutamate <=> THF-polyglutamate. ATP + THF-polyglutamate(n) + L-Glutamate <=> ADP + Orthophosphate + THF-polyglutamate(n+1) (R04241, EC 6.3.2.17). Catalysed by folylpolyglutamate synthase: FPGS.
  THF-polyglutamate => Tetrahydrofolate. THF-polyglutamate + (n-1) H2O <=> Tetrahydrofolate + (n-1) L-Glutamate (R04242, EC 3.4.19.9). Catalysed by gamma-glutamyl hydrolase: GGH (123859031).

This pathway is Folate biosynthesis - Mirounga angustirostris (Northern elephant seal).
KEGG pathway mano00790
Class: Metabolism > Metabolism of cofactors and vitamins

Modules complete in this genome
  Tetrahydrobiopterin biosynthesis, GTP => BH4 (M00842)
